Metabolic network rhea_DEIRA of Deinococcus radiodurans (strain ATCC 13939 / DSM 20539 / JCM 16871 / CCUG 27074 / LMG 4051 / NBRC 15346 / NCIMB 9279 / VKM B-1422 / R1): one group of reactions.

- pyridoxal 5'-phosphate synthase: pyridoxal 5'-phosphate + H2O2 <=> pyridoxine 5'-phosphate + O2 [generic compartment 1]. Genes: pdxH
- pyridoxal 5'-phosphate synthase: pyridoxal 5'-phosphate + NH4(+) + H2O2 <=> pyridoxamine 5'-phosphate + O2 + H2O [generic compartment 1]. Genes: pdxH
- glycine dehydrogenase (aminomethyl-transferring): N(6)-[(R)-lipoyl]-L-lysyl-[glycine-cleavage complex H protein] + glycine <=> N(6)-[(R)-S(8)-aminomethyldihydrolipoyl]-L-lysyl-[glycine-cleavage complex H protein] + CO2 [generic compartment 1]. Genes: gcvP

Group: Oxidoreductases: acting on the CH-NH2 group of donors (EC 1.4)
